S-adenosylmethioninamine biosynthesis in Ancylostoma duodenale

Class: Amine and polyamine biosynthesis. Proteins placed by automatic annotation (unreviewed entries).

Sub-pathway: S-adenosylmethioninamine from S-adenosyl-L-methionine
Step 1 of 1: adenosylmethionine decarboxylase (EC 4.1.1.50). Genes: ANCDUO_19991 (A0A0C2C117), ANCDUO_19589 (A0A0C2C261)
  S-adenosyl-L-methionine + H(+) = S-adenosyl 3-(methylsulfanyl)propylamine + CO2 [RHEA:15981]
